Organism: Cloacibacterium normanense NRS-1, genome GCF_003860565.1 (Bacteroidota); 8 of 12 orthologous groups of one pathway present.

- AtpA, FoF1-type ATP synthase, alpha subunit (COG0056; EC 7.1.2.2): EB819_RS03240 (WP_069796929.1, 525 aa)
- AtpD, FoF1-type ATP synthase, beta subunit (COG0055; EC 7.1.2.2): EB819_RS05450 (WP_069799338.1, 502 aa)
- AtpG, FoF1-type ATP synthase, gamma subunit (COG0224; EC 7.1.2.2): EB819_RS03245 (WP_069796926.1, 285 aa)
- AtpH, FoF1-type ATP synthase, delta subunit (COG0712; EC 7.1.2.2): EB819_RS03235 (WP_069796930.1, 179 aa)
- AtpC, FoF1-type ATP synthase, epsilon subunit (COG0355; EC 7.1.2.2): EB819_RS05445 (WP_069799267.1, 94 aa)
- AtpB, FoF1-type ATP synthase, membrane subunit a (COG0356; EC 7.1.2.2): EB819_RS03220 (WP_069796935.1, 386 aa)
- AtpF, FoF1-type ATP synthase, membrane subunit b or b' (COG0711; EC 7.1.2.2): EB819_RS03230 (WP_069796933.1, 165 aa)
- AtpE, FoF1-type ATP synthase, membrane subunit c/Archaeal/vacuolar-type H+-ATPase, subunit K (COG0636; EC 7.1.2.2): EB819_RS03225 (WP_012782425.1, 64 aa)
Not found in this genome: AtpI (COG3312), AtpZ (COG5336), Atp1 (COG5756), AtpR (COG5757)

Pathway or system: FoF1-type ATP synthase.
